L-arginine degradation via AST pathway in Legionella drozanskii LLAP-1

Class: Amino-acid degradation. Proteins placed by automatic annotation (unreviewed entries).

Sub-pathway: L-glutamate and succinate from L-arginine
Step 2 of 5: N-succinylarginine dihydrolase (EC 3.5.3.23). Genes: astB (Ldro_0428, A0A0W0TBS9)
  N(2)-succinyl-L-arginine + 2 H2O + 2 H(+) = N(2)-succinyl-L-ornithine + 2 NH4(+) + CO2 [RHEA:19533]
Step 4 of 5: succinylglutamate-semialdehyde dehydrogenase (EC 1.2.1.71). Genes: astD (Ldro_0427, A0A0W0TBZ5)
  N-succinyl-L-glutamate 5-semialdehyde + NAD(+) + H2O = N-succinyl-L-glutamate + NADH + 2 H(+) [RHEA:10812]
